One subsystem of Path2Models BMID000000141580, a genome-scale metabolic model of Debaryomyces hansenii (strain ATCC 36239 / CBS 767 / JCM 1990 / NBRC 0083 / IGC 2968): 19 reactions and 14 genes.
The model assigns no subsystems; reactions are grouped by the KEGG pathway of their KEGG reaction, so a group may be only a fragment of its pathway. Arrows are two-way because the pipeline did not curate directions.

reaction | equation | compartment | EC | gene rule | PMID
acyl-CoA: phytosphingosine N-acyltransferase | CoA + N-acyl-4-hydroxysphinganine <=> acyl-CoA + 4-hydroxysphinganine | intracellular | 2.3.1.24 | LAC1 or LAG1 | -
acyl-CoA:sphingosine N-acyltransferase | H(+) + CoA + N-acyl-sphinganine <=> sphinganine + acyl-CoA | intracellular | 2.3.1.24 | LAC1 or LAG1 | -
N-acylsphingosine amidohydrolase | H2O + N-acyl-sphinganine <=> sphinganine + fatty acid anion | intracellular | 3.5.1.23 | YDC1 | -
Phytoceramide amidohydrolase | H2O + N-acyl-4-hydroxysphinganine <=> fatty acid anion + 4-hydroxysphinganine | intracellular | 3.5.1.23 | LAC1 or LAG1 | -
Sphinganine, NADPH: oxygen oxidoreductase (4-hydroxylating) | H2O + NADP(+) + 4-hydroxysphinganine <=> H(+) + sphinganine + dioxygen + NADPH | intracellular | 1.14.-.-, 1.14.13.169 | SUR2 | -
R06519 | AH2 + dioxygen + N-acyl-sphinganine <=> N-acylsphingosine + 2 H2O + an oxidized electron acceptor | intracellular | 1.14.-.- | DES1 | -
UDP-glucose:N-acylsphingosine D-glucosyltransferase | H(+) + UDP + beta-D-glucosyl-(1<->1)-ceramide <=> N-acylsphingosine + UDP-D-glucose(2-) | intracellular | 2.4.1.80 | HSX11 | -
D-Glucosyl-N-acylsphingosine glucohydrolase | H2O + beta-D-glucosyl-(1<->1)-ceramide <=> N-acylsphingosine + D-glucopyranose | intracellular | 3.2.1.45, 3.2.1.62 | HSX11 | -
Dihydroceramide, NADPH: oxygen oxidoreductase (4-hydroxylating) | H2O + NADP(+) + N-acyl-4-hydroxysphinganine <=> H(+) + dioxygen + NADPH + N-acyl-sphinganine | intracellular | - | SUR2 | -
Sphinganine:NADP+ 3-oxidoreductase | H(+) + 3-dehydro-D-sphinganine + NADPH <=> sphinganine + NADP(+) | intracellular | 1.1.1.102 | KSR1 | -
ATP:sphinganine 1-phosphotransferase | H(+) + (2S,3R)-2-azaniumyl-3-hydroxyoctadecyl phosphate + ADP <=> ATP + sphinganine | intracellular | 2.7.1.91 | LCB4 | -
Palmitoyl-CoA:L-serine C-palmitoyltransferase (decarboxylating) | H(+) + L-serine + palmitoyl-CoA <=> CoA + CO(2) + 3-dehydro-D-sphinganine | intracellular | 2.3.1.50 | DEHA2E02134g or LCB2 | -
Digalactosylceramide galactohydrolase | H2O + lactosyl-N-acylsphingosine <=> D-galactosyl-N-acylsphingosine + D-galactopyranose | intracellular | 3.2.1.22 | DEHA2F26840g | -
Sulfatide sulfohydrolase | 2 H(+) + D-galactosyl-N-acylsphingosine + sulfate <=> galactosylceramide sulfate + H2O | intracellular | 3.1.6.1, 3.1.6.8 | DEHA2F16412g | -
R06099 | H2O + lactosyl-N-acylsphingosine <=> beta-D-glucosyl-(1<->1)-ceramide + D-galactopyranose | intracellular | 3.2.1.23 | DEHA2G24860g | -
UDP-galactose:beta-D-glucosyl-(1<->1)-ceramide beta-1,4-galactosyltransferase | H(+) + UDP + lactosyl-N-acylsphingosine <=> beta-D-glucosyl-(1<->1)-ceramide + UDP-alpha-D-galactose | intracellular | 2.4.1.274, 2.4.1.275 | DEHA2G24860g | -
Sphinganine-1-phosphate pamlmitaldehyde-lyase | (2S,3R)-2-azaniumyl-3-hydroxyoctadecyl phosphate <=> phosphoethanolamine + hexadecanal | intracellular | 4.1.2.27 | DEHA2D16192g | -
sphingosine-1-phosphate palmitaldehyde-lyase (phosphoethanolamine-forming) | trans-hexadec-2-enal + phosphoethanolamine <=> sphingosine 1-phosphate | intracellular | 4.1.2.-, 4.1.2.27 | DEHA2D16192g | -
ATP:sphingosine 1-phosphotransferase | H(+) + sphingosine 1-phosphate + ADP <=> sphingosine(1+) + ATP | intracellular | 2.7.1.91 | LCB4 | -

Subsystem: Sphingolipid metabolism